MapMan bin: Cellular respiration > tricarboxylic acid cycle > isocitrate dehydrogenase heterodimer
Species: Triticum aestivum
Database: MapMan bin assignment (PLAZA 5.0)
Identifier: 2.3.3
Parent bin: Cellular respiration > tricarboxylic acid cycle
Child terms with annotated genes: Cellular respiration > tricarboxylic acid cycle > isocitrate dehydrogenase heterodimer > catalytic component (5); Cellular respiration > tricarboxylic acid cycle > isocitrate dehydrogenase heterodimer > regulatory component (6)

Cellular respiration > tricarboxylic acid cycle > isocitrate dehydrogenase heterodimer > catalytic component (5):
LOC123042750, LOC123050649, LOC123127465, LOC123137280, LOC123186578

Cellular respiration > tricarboxylic acid cycle > isocitrate dehydrogenase heterodimer > regulatory component (6):
LOC123045761, LOC123053645, LOC123127591, LOC123137328, LOC123144694, LOC123189536
